Peptidoglycan biosynthesis in Stackebrandtia nassauensis DSM 44728

Class: Cell wall biogenesis. Proteins placed by automatic annotation (unreviewed entries).

Member: D-alanine--D-alanine ligase (EC 6.3.2.4). Genes: ddl (Snas_5356, D3PUW5), ddl (Snas_6426, D3Q5I2), ddl (Snas_4988, D3Q9S9)
  2 D-alanine + ATP = D-alanyl-D-alanine + ADP + phosphate + H(+) [RHEA:11224]
Member: UDP-N-acetylmuramate dehydrogenase (EC 1.3.1.98). Genes: murB (Snas_5639, D3PX45)
  UDP-N-acetyl-alpha-D-muramate + NADP(+) = UDP-N-acetyl-3-O-(1-carboxyvinyl)-alpha-D-glucosamine + NADPH + H(+) [RHEA:12248]
Member: glutamate racemase (EC 5.1.1.3). Genes: murI (Snas_1543, D3PW89)
  L-glutamate = D-glutamate [RHEA:12813]
Member: UDP-N-acetylmuramoyl-L-alanine--D-glutamate ligase (EC 6.3.2.9). Genes: murD (Snas_4013, D3PZX8)
  UDP-N-acetyl-alpha-D-muramoyl-L-alanine + D-glutamate + ATP = UDP-N-acetyl-alpha-D-muramoyl-L-alanyl-D-glutamate + ADP + phosphate + H(+) [RHEA:16429]
Member: UDP-N-acetylglucosamine 1-carboxyvinyltransferase (EC 2.5.1.7). Genes: murA (Snas_4149, D3Q150)
  phosphoenolpyruvate + UDP-N-acetyl-alpha-D-glucosamine = UDP-N-acetyl-3-O-(1-carboxyvinyl)-alpha-D-glucosamine + phosphate [RHEA:18681]
Member: UDP-N-acetylmuramate--L-alanine ligase (EC 6.3.2.8). Genes: murC (Snas_4010, D3PZX5)
  UDP-N-acetyl-alpha-D-muramate + L-alanine + ATP = UDP-N-acetyl-alpha-D-muramoyl-L-alanine + ADP + phosphate + H(+) [RHEA:23372]
Member: UDP-N-acetylmuramoyl-L-alanyl-D-glutamate--2,6-diaminopimelate ligase (EC 6.3.2.13). Genes: murE (Snas_4016, D3PZY1)
  UDP-N-acetyl-alpha-D-muramoyl-L-alanyl-D-glutamate + meso-2,6-diaminopimelate + ATP = UDP-N-acetyl-alpha-D-muramoyl-L-alanyl-gamma-D-glutamyl-meso-2,6-diaminopimelate + ADP + phosphate + H(+) [RHEA:23676]
Member: UDP-N-acetylmuramoyl-tripeptide--D-alanyl-D-alanine ligase (EC 6.3.2.10). Genes: murF (Snas_5354, D3PUW3), murF (Snas_4015, D3PZY0)
  D-alanyl-D-alanine + UDP-N-acetyl-alpha-D-muramoyl-L-alanyl-gamma-D-glutamyl-meso-2,6-diaminopimelate + ATP = UDP-N-acetyl-alpha-D-muramoyl-L-alanyl-gamma-D-glutamyl-meso-2,6-diaminopimeloyl-D-alanyl-D-alanine + ADP + phosphate + H(+) [RHEA:28374]
Member: phospho-N-acetylmuramoyl-pentapeptide-transferase (EC 2.7.8.13). Genes: mraY (Snas_4014, D3PZX9), mraY (Snas_4996, D3Q9T7)
  UDP-N-acetyl-alpha-D-muramoyl-L-alanyl-gamma-D-glutamyl-meso-2,6-diaminopimeloyl-D-alanyl-D-alanine + di-trans,octa-cis-undecaprenyl phosphate = di-trans,octa-cis-undecaprenyl diphospho-N-acetyl-alpha-D-muramoyl-L-alanyl-D-glutamyl-meso-2,6-diaminopimeloyl-D-alanyl-D-alanine + UMP [RHEA:28386]
Member: undecaprenyldiphospho-muramoylpentapeptide beta-N-acetylglucosaminyltransferase (EC 2.4.1.227). Genes: murG (Snas_4011, D3PZX6)
  di-trans,octa-cis-undecaprenyl diphospho-N-acetyl-alpha-D-muramoyl-L-alanyl-D-glutamyl-meso-2,6-diaminopimeloyl-D-alanyl-D-alanine + UDP-N-acetyl-alpha-D-glucosamine = di-trans,octa-cis-undecaprenyl diphospho-[N-acetyl-alpha-D-glucosaminyl-(1->4)]-N-acetyl-alpha-D-muramoyl-L-alanyl-D-glutamyl-meso-2,6-diaminopimeloyl-D-alanyl-D-alanine + UDP + H(+) [RHEA:31227]
Member: lipid II isoglutaminyl synthase (glutamine-hydrolyzing) (EC 6.3.5.13); glutaminase (EC 3.5.1.2). Genes: gatD (Snas_2660, D3Q766)
  beta-D-GlcNAc-(1->4)-Mur2Ac(oyl-L-Ala-gamma-D-Glu-L-Lys-D-Ala-D-Ala)-di-trans,octa-cis-undecaprenyl diphosphate + L-glutamine + ATP + H2O = beta-D-GlcNAc-(1->4)-Mur2Ac(oyl-L-Ala-D-isoglutaminyl-L-Lys-D-Ala-D-Ala)-di-trans,octa-cis-undecaprenyl diphosphate + L-glutamate + ADP + phosphate + H(+) [RHEA:57928]
  L-glutamine + H2O = L-glutamate + NH4(+) [RHEA:15889]
Member: lipid II isoglutaminyl synthase (glutamine-hydrolyzing) (EC 6.3.5.13). Genes: murT (Snas_2661, D3Q767)
  beta-D-GlcNAc-(1->4)-Mur2Ac(oyl-L-Ala-gamma-D-Glu-L-Lys-D-Ala-D-Ala)-di-trans,octa-cis-undecaprenyl diphosphate + L-glutamine + ATP + H2O = beta-D-GlcNAc-(1->4)-Mur2Ac(oyl-L-Ala-D-isoglutaminyl-L-Lys-D-Ala-D-Ala)-di-trans,octa-cis-undecaprenyl diphosphate + L-glutamate + ADP + phosphate + H(+) [RHEA:57928]
  beta-D-GlcNAc-(1->4)-Mur2Ac(oyl-L-Ala-gamma-D-O-P-Glu-L-Lys-D-Ala-D-Ala)-di-trans,octa-cis-undecaprenyl diphosphate + NH4(+) = beta-D-GlcNAc-(1->4)-Mur2Ac(oyl-L-Ala-D-isoglutaminyl-L-Lys-D-Ala-D-Ala)-di-trans,octa-cis-undecaprenyl diphosphate + phosphate + H(+) [RHEA:57932]
  beta-D-GlcNAc-(1->4)-Mur2Ac(oyl-L-Ala-gamma-D-Glu-L-Lys-D-Ala-D-Ala)-di-trans,octa-cis-undecaprenyl diphosphate + ATP = beta-D-GlcNAc-(1->4)-Mur2Ac(oyl-L-Ala-gamma-D-O-P-Glu-L-Lys-D-Ala-D-Ala)-di-trans,octa-cis-undecaprenyl diphosphate + ADP [RHEA:59488]
Other members. Genes: Snas_4019 (D3PZY4), Snas_6095 (D3Q1D9), Snas_6096 (D3Q1E0), Snas_6098 (D3Q1E2), Snas_5256 (D3QC01)
